# Protein homeostasis > ubiquitin-proteasome system > ubiquitin-fold protein deconjugation > ubiquitin deconjugation > UCH deubiquitinase activities > deubiquitinase (UCH3)

Organism: Glycine max
Source: MapMan bin assignment (MapMan store resource 533)

Genes assigned to this bin (3):
- LOC100527718 (ubiquitin carboxyl-terminal hydrolase 3)
- LOC100527755 (putative ubiquitin carboxyl-terminal hydrolase)
- LOC100816564 (ubiquitin carboxyl-terminal hydrolase isozyme L3-like)

Identifier: 19.2.3.1.3.2
Parent bin: Protein homeostasis > ubiquitin-proteasome system > ubiquitin-fold protein deconjugation > ubiquitin deconjugation > UCH deubiquitinase activities
